Fatty acid beta-oxidation in Rhabdornis inornatus

Class: Lipid metabolism. Proteins placed by automatic annotation (unreviewed entries).

Member: carnitine O-palmitoyltransferase (EC 2.3.1.21). Genes: Cpt1b (RHAINO_R05961, A0A7K9LKC6), Cpt1a (RHAINO_R02090, A0A7K9LL73)
  (R)-carnitine + hexadecanoyl-CoA = O-hexadecanoyl-(R)-carnitine + CoA [RHEA:12661]
Member: carnitine O-palmitoyltransferase (EC 2.3.1.21); carnitine O-octanoyltransferase (EC 2.3.1.137). Genes: Cpt2 (RHAINO_R01802, A0A7K9LP66)
  (R)-carnitine + hexadecanoyl-CoA = O-hexadecanoyl-(R)-carnitine + CoA [RHEA:12661]
  octanoyl-CoA + (R)-carnitine = O-octanoyl-(R)-carnitine + CoA [RHEA:17177]
  4,8-dimethylnonanoyl-CoA + (R)-carnitine = O-4,8-dimethylnonanoyl-(R)-carnitine + CoA [RHEA:44860]
  (9Z)-tetradecenoyl-CoA + (R)-carnitine = O-(9Z)-tetradecenoyl-(R)-carnitine + CoA [RHEA:44848]
  eicosanoyl-CoA + (R)-carnitine = O-eicosanoyl-(R)-carnitine + CoA [RHEA:44844]
  dodecanoyl-CoA + (R)-carnitine = O-dodecanoyl-R-carnitine + CoA [RHEA:40279]
  tetradecanoyl-CoA + (R)-carnitine = O-tetradecanoyl-(R)-carnitine + CoA [RHEA:44832]
  (R)-carnitine + (9Z)-octadecenoyl-CoA = O-(9Z)-octadecenoyl-(R)-carnitine + CoA [RHEA:44856]
  (5Z)-tetradecenoyl-CoA + (R)-carnitine = O-(5Z)-tetradecenoyl-(R)-carnitine + CoA [RHEA:44852]
  decanoyl-CoA + (R)-carnitine = O-decanoyl-(R)-carnitine + CoA [RHEA:44828]
  (R)-carnitine + octadecanoyl-CoA = O-octadecanoyl-(R)-carnitine + CoA [RHEA:44840]
Member: enoyl-CoA hydratase (EC 4.2.1.17); long-chain-3-hydroxyacyl-CoA dehydrogenase (EC 1.1.1.211). Genes: Hadha (RHAINO_R04316, A0A7K9LRG1)
  a (3S)-3-hydroxyacyl-CoA = a (2E)-enoyl-CoA + H2O [RHEA:16105]
  a 4-saturated-(3S)-3-hydroxyacyl-CoA = a (3E)-enoyl-CoA + H2O [RHEA:20724]
  (3S)-hydroxyhexadecanoyl-CoA + NAD(+) = 3-oxohexadecanoyl-CoA + NADH + H(+) [RHEA:31159]
  (3S)-hydroxydecanoyl-CoA + NAD(+) = 3-oxodecanoyl-CoA + NADH + H(+) [RHEA:31187]
  (3S)-hydroxyoctanoyl-CoA + NAD(+) = 3-oxooctanoyl-CoA + NADH + H(+) [RHEA:31195]
  (3S)-hydroxyhexadecanoyl-CoA = (2E)-hexadecenoyl-CoA + H2O [RHEA:31163]
  (3S)-3-hydroxydodecanoyl-CoA + NAD(+) = 3-oxododecanoyl-CoA + NADH + H(+) [RHEA:31179]
  (3S)-hydroxyoctanoyl-CoA = (2E)-octenoyl-CoA + H2O [RHEA:31199]
  (3S)-hydroxytetradecanoyl-CoA + NAD(+) = 3-oxotetradecanoyl-CoA + NADH + H(+) [RHEA:31167]
  (3S)-3-hydroxydodecanoyl-CoA = (2E)-dodecenoyl-CoA + H2O [RHEA:31075]
  a long-chain (3S)-3-hydroxy fatty acyl-CoA + NAD(+) = a long-chain 3-oxo-fatty acyl-CoA + NADH + H(+) [RHEA:52656]
  1'-[1,2-di-(9Z,12Z-octadecadienoyl)-sn-glycero-3-phospho]-3'-[1-(9Z,12Z-octadecadienoyl)-sn-glycero-3-phospho]-glycerol + hexadecanoyl-CoA = 1'-[1,2-di-(9Z,12Z-octadecadienoyl)-sn-glycero-3-phospho]-3'-[1-(9Z,12Z-octadecadienoyl)-2-hexadecanoyl-sn-glycero-3-phospho]-glycerol + CoA [RHEA:43680]
  1'-[1,2-di-(9Z,12Z-octadecadienoyl)-sn-glycero-3-phospho]-3'-[1-(9Z,12Z-octadecadienoyl)-sn-glycero-3-phospho]-glycerol + (9Z)-octadecenoyl-CoA = 1'-[1,2-di-(9Z,12Z-octadecadienoyl)-sn-glycero-3-phospho]-3'-[1-(9Z,12Z-octadecadienoyl)-2-(9Z-octadecenoyl)-sn-glycero-3-phospho]-glycerol + CoA [RHEA:43676]
  1'-[1,2-di-(9Z,12Z-octadecadienoyl)-sn-glycero-3-phospho]-3'-[1-(9Z,12Z-octadecadienoyl)-sn-glycero-3-phospho]-glycerol + (9Z,12Z)-octadecadienoyl-CoA = 1',3'-bis-[1,2-di-(9Z,12Z-octadecadienoyl)-sn-glycero-3-phospho]-glycerol + CoA [RHEA:43672]
Member: carnitine O-octanoyltransferase (EC 2.3.1.137). Genes: Crot (RHAINO_R01730, A0A7K9L8U3)
  octanoyl-CoA + (R)-carnitine = O-octanoyl-(R)-carnitine + CoA [RHEA:17177]
  4,8-dimethylnonanoyl-CoA + (R)-carnitine = O-4,8-dimethylnonanoyl-(R)-carnitine + CoA [RHEA:44860]
Other members. Genes: Ech1 (RHAINO_R15351, A0A7K9L4I1), Hsd17b4 (RHAINO_R04199, A0A7K9LBZ3)
